Organism: Shewanella oneidensis MR-1
Source: SONE211586Cyc 22.5 (computationally predicted pathway/genome database)

Reactions in order:
1. formate + NAD+ => CO2 + NADH (EC 1.2.1.2)
   enzyme: formate dehydrogenase cytochrome b Fdh, encoded by fdh (SO_3922); located in inner membrane

Genes (1): fdh

Pathway name: formate oxidation to CO2

Identifier: PWY-1881
Pathway class: C1 Compound Utilization and Assimilation; Chemoautotrophic Energy Metabolism
Evidence: computational
